Gut microbiome atlas model msp_0940: beta-Alanine metabolism
Organism: unclassified Eggerthella (metagenomic species pangenome msp_0940)
5 reactions.
The model file names no subsystems; reactions are grouped by the subsystem or pathway that their identifiers have in BiGG, VMH, KEGG or MetaCyc, so a group may be only a fragment of its pathway.

1. L-Aspartate 1-carboxy-lyase, EC 4.1.1.11, 4.1.1.15
   L-Aspartate + H+ -> CO2 + beta-Alanine  (cytosol)

2. (R)-Pantoate:beta-alanine ligase (AMP-forming), EC 6.3.2.1
   ATP + beta-Alanine + Pantoate -> PPi + AMP + PAN  (cytosol)

3. beta-Aminopropion aldehyde:NAD+ oxidoreductase, EC 1.2.1.3
   H2O + NAD + 3-Aminopropanal -> NADH + 2 H+ + beta-Alanine  (cytosol)

4. 3-Hydroxypropionyl-CoA hydro-lyase, EC 4.2.1.17
   3-Hydroxypropanoyl-CoA <-> H2O + Acrylyl-CoA  (cytosol)

5. Propanoyl-CoA:(acceptor) 2,3-oxidoreductase, EC 1.3.99.3
   Acrylyl-CoA + FADH2 -> FAD + Propionyl-CoA  (cytosol)